L-arabinose degradation via L-ribulose in Serratia ficaria

Class: Carbohydrate degradation. Proteins placed by automatic annotation (unreviewed entries).

Sub-pathway: D-xylulose 5-phosphate from L-arabinose (bacterial route)
Step 1 of 3: L-arabinose isomerase (EC 5.3.1.4). Genes: araA (SAMEA4384070_02312, A0A240C1S3)
  beta-L-arabinopyranose = L-ribulose [RHEA:14821]
Step 2 of 3: ribulokinase (EC 2.7.1.16). Genes: araB_1 (SAMEA4384070_02313, A0A240C0B7)
  D-ribulose + ATP = D-ribulose 5-phosphate + ADP + H(+) [RHEA:17601]
  L-ribulose + ATP = L-ribulose 5-phosphate + ADP + H(+) [RHEA:22072]
